FoF1-type ATP synthase in Salinibacter ruber M8

Genome GCF_000090405.2 (Other_Bacteria); 8 of 12 orthologous groups present.

- AtpA, FoF1-type ATP synthase, alpha subunit (COG0056; EC 7.1.2.2): SRM_RS05850 (WP_011403677.1, 551 aa)
- AtpD, FoF1-type ATP synthase, beta subunit (COG0055; EC 7.1.2.2): SRM_RS13565 (WP_011405146.1, 500 aa)
- AtpG, FoF1-type ATP synthase, gamma subunit (COG0224; EC 7.1.2.2): SRM_RS05855 (WP_013061511.1, 308 aa)
- AtpH, FoF1-type ATP synthase, delta subunit (COG0712; EC 7.1.2.2): SRM_RS05845 (WP_011403676.1, 190 aa)
- AtpC, FoF1-type ATP synthase, epsilon subunit (COG0355; EC 7.1.2.2): SRM_RS13570 (WP_011405147.1, 149 aa)
- AtpB, FoF1-type ATP synthase, membrane subunit a (COG0356; EC 7.1.2.2): SRM_RS05830 (WP_231847388.1, 395 aa)
- AtpF, FoF1-type ATP synthase, membrane subunit b or b' (COG0711; EC 7.1.2.2): SRM_RS05840 (WP_043552096.1, 169 aa)
- AtpE, FoF1-type ATP synthase, membrane subunit c/Archaeal/vacuolar-type H+-ATPase, subunit K (COG0636; EC 7.1.2.2): SRM_RS05835 (WP_011403674.1, 76 aa)
Not found in this genome: AtpI (COG3312), AtpZ (COG5336), Atp1 (COG5756), AtpR (COG5757)
